MapMan bin: Protein biosynthesis > organelle machinery > plastidial ribosome biogenesis > large ribosomal subunit proteome > component bL28c
Species: Chenopodium quinoa
Database: MapMan bin assignment (MapMan store resource 546)
Identifier: 17.6.2.2.24
Parent bin: Protein biosynthesis > organelle machinery > plastidial ribosome biogenesis > large ribosomal subunit proteome

Genes assigned to this bin (1):
- aur62015538-ra
